Siroheme biosynthesis in Neptunomonas marina

Class: Porphyrin-containing compound metabolism. Proteins placed by automatic annotation (unreviewed entries).

Sub-pathway: precorrin-2 from uroporphyrinogen III
Step 1 of 1: uroporphyrinogen-III C-methyltransferase (EC 2.1.1.107); precorrin-2 dehydrogenase (EC 1.3.1.76); sirohydrochlorin ferrochelatase (EC 4.99.1.4). Genes: cobA (EOE65_16325, A0A437Q4Q8)
  uroporphyrinogen III + 2 S-adenosyl-L-methionine = precorrin-2 + 2 S-adenosyl-L-homocysteine + H(+) [RHEA:32459]
  precorrin-2 + NAD(+) = sirohydrochlorin + NADH + 2 H(+) [RHEA:15613]
  siroheme + 2 H(+) = sirohydrochlorin + Fe(2+) [RHEA:24360]
